Propanoate degradation in Mycobacterium sherrisii

Class: Organic acid metabolism. Proteins placed by automatic annotation (unreviewed entries).

Member: aconitate hydratase (EC 4.2.1.3); 2-methylisocitrate dehydratase (EC 4.2.1.99). Genes: acnA (BHQ21_15630, A0A1E3SSB1)
  citrate = D-threo-isocitrate [RHEA:10336]
  (2S,3R)-3-hydroxybutane-1,2,3-tricarboxylate = 2-methyl-cis-aconitate + H2O [RHEA:17941]
Member: methylisocitrate lyase (EC 4.1.3.30). Genes: BHQ21_16260 (A0A1E3SRH2)
  (2S,3R)-3-hydroxybutane-1,2,3-tricarboxylate = pyruvate + succinate [RHEA:16809]
Member: 2-methylisocitrate dehydratase (EC 4.2.1.99). Genes: leuC (BHQ21_01560, A0A1E3T827)
  (2S,3R)-3-hydroxybutane-1,2,3-tricarboxylate = 2-methyl-cis-aconitate + H2O [RHEA:17941]
